EMBL GEMs Sinomonas atrocyanea KCTC 3377: Fatty acid activation
Organism: Sinomonas atrocyanea KCTC 3377
3 reactions and 4 genes.
The model file names no subsystems; reactions are grouped by the subsystem or pathway that their identifiers have in BiGG, VMH, KEGG or MetaCyc, so a group may be only a fragment of its pathway.

reaction | equation | compartment | EC | gene rule | PMID
Fatty acid  CoA ligase  hexadecanoate | ATP + CoA + Hexadecanoate (n-C16:0) → AMP + Palmitoyl-CoA (n-C16:0CoA) + Diphosphate | cytosol | 6.2.1.3 | WP_066496738.1 or WP_066497400.1 or WP_066497665.1 or WP_066499740.1 | -
Fatty acid  CoA ligase  hexadecenoate | ATP + CoA + Hexadecenoate (n-C16:1) → AMP + Hexadecenoyl-CoA (n-C16:1CoA) + Diphosphate | cytosol | - | WP_066496738.1 or WP_066497665.1 or WP_066499740.1 | -
Fatty acid  CoA ligase  octadecenoate | ATP + CoA + Octadecenoate (n-C18:1) → AMP + Octadecenoyl-CoA (n-C18:1CoA) + Diphosphate | cytosol | - | WP_066496738.1 or WP_066497665.1 or WP_066499740.1 | -